Aminosugar metabolism in Gorillibacterium timonense CSUR P2011
Subsystem of AGORA2 Gorillibacterium timonense CSUR P2011, a genome-scale metabolic model of Gorillibacterium timonense CSUR P2011, version 2.01. It holds 12 reactions and 13 genes.
Reactions are grouped by the subsystem they have in other AGORA2 strains.

1. N-Acetylglucosamine Kinase, EC 2.7.1.59
   N-acetyl-D-glucosamine + ATP → N-acetyl-D-glucosamine 6-phosphate(2-) + ADP + H+  (cytoplasm)

2. N-Acetylglucosamine-6-Phosphate Deacetylase, EC 3.5.1.25
   N-acetyl-D-glucosamine 6-phosphate(2-) + H2O → Acetate + D-Glucosamine 6-phosphate  (cytoplasm)
   Genes: BN2684_RS10455

3. Glucosamine-6-Phosphate Deaminase, EC 3.5.99.6
   D-Glucosamine 6-phosphate + H2O → D-Fructose 6-phosphate + Ammonium  (cytoplasm)
   Genes: BN2684_RS10450

4. Glutamine-Fructose-6-Phosphate Transaminase, EC 2.6.1.16
   D-Fructose 6-phosphate + L-glutamine → D-Glucosamine 6-phosphate + L-glutamate  (cytoplasm)
   Genes: BN2684_RS12855

5. N-acetylmannosamine 6-phosphate epimerase, EC 5.1.3.9
   N-acetyl-D-mannosamine 6-phosphate(2-) ⇌ N-acetyl-D-glucosamine 6-phosphate(2-)  (cytoplasm)
   Genes: BN2684_RS04045

6. N-acetylgalactosamine-6-phosphate amidohydrolase, EC 3.5.1.25
   N-Acetyl-D-galactosamine 6-phosphate + H2O → Acetate + D-galactosamine-6-phosphate  (cytoplasm)
   Genes: BN2684_RS10455

7. UDP-N-Acetylglucosamine Diphosphorylase, EC 2.7.7.23
   N-Acetyl-D-glucosamine 1-phosphate + H+ + UTP → Diphosphate + UDP-N-acetyl-alpha-D-glucosamine(2-)  (cytoplasm)
   Genes: BN2684_RS01790 and BN2684_RS01790

8. UDP-N-acetylglucosamine 2-epimerase, EC 5.1.3.14
   UDP-N-acetyl-alpha-D-glucosamine(2-) ⇌ UDP-N-acetyl-D-mannosamine  (cytoplasm)
   Genes: BN2684_RS00905

9. beta-1,4-N-acetylmannosaminyltransferase, EC 2.4.1.187
   UDP-N-acetyl-D-mannosamine + Undecaprenyl diphospho N-acetyl-glucosamine ⇌ N-Acetyl-beta-D-mannosaminyl-1,4-N-acetyl-D- glucosaminyldiphosphoundecaprenol + H+ + UDP  (cytoplasm)
   Genes: BN2684_RS06555 or BN2684_RS01145

10. UDP-N-acetyl-D-glucosamine 2-epimerase (Hydrolysis), EC 3.2.1.183, 5.1.3.14, 5.1.3.7
   H2O + UDP-N-acetyl-alpha-D-glucosamine(2-) ⇌ N-acetyl-D-mannosamine + H+ + UDP  (cytoplasm)
   Genes: BN2684_RS00905

11. UDP-N-acetylglucosamine acyltransferase, EC 2.3.1.129
   (R)-3-Hydroxytetradecanoyl-[acyl-carrier protein] + UDP-N-acetyl-alpha-D-glucosamine(2-) ⇌ acyl carrier protein + UDP-3-O-(3-hydroxytetradecanoyl)-N-acetylglucosamine  (cytoplasm)
   Genes: BN2684_RS20110

12. UDP-N-acetylglucosamine 1-carboxyvinyltransferase (EC 2.5.1.7)
   Phosphoenolpyruvate + UDP-N-acetyl-alpha-D-glucosamine(2-) ⇌ phosphate + UDP-N-acetyl-3-O-(1-carboxyvinyl)-D-glucosamine  (cytoplasm)
   Genes: BN2684_RS01030 or BN2684_RS04530 or BN2684_RS22745 or BN2684_RS08930

Genes: BN2684_RS10455, BN2684_RS04045, BN2684_RS10450, BN2684_RS12855, BN2684_RS06555, BN2684_RS01145, BN2684_RS00905, BN2684_RS20110, BN2684_RS01030, BN2684_RS04530, BN2684_RS22745, BN2684_RS08930, BN2684_RS01790